Pathway: Vibrio cholerae infection - Monodelphis domestica (gray short-tailed opossum)
KEGG pathway mdo05110
Organism: Monodelphis domestica (gray short-tailed opossum) (Eukaryotes > Animals > Mammals > Didelphimorphia)
Genes are placed on KEGG's reference pathway by orthology. The organism may not use every step.
Class: Human Diseases > Infectious disease: bacterial

[Interactions and regulation (reference wiring, genes placed by orthology)]
* Key: -> activation, -| inhibition, => induced expression, =| repressed expression, --- binding, -+- dissociation, ..> indirect effect, -/- lost interaction, ... state change.
* ATP6V1A group (ATP6V1A, ATP6V1B2, ATP6V1B1, ATP6V1C1, ATP6V1C2, ATP6V1D, ATP6V1E1, ATP6V1F, ATP6V1G1, ATP6V1G2, ATP6V1G3, ATP6V0E2, ATP6V0E1, ATP6V0A1, TCIRG1, ATP6V0A4, ATP6V0A2, ATP6V0D1, ATP6V0D2, ATP6V1H, ATP6AP1, ATP6V0C, ATP6V0B, 100022215 [ATPeV1C], 100024773 [ATPeV1D], 103094341 [ATPeV1G], 100018100 [ATPeV0C], 100020212 [ATPeV0C]) -> H+ (phosphorylation)
* ERO1A -> PDIA4
* GNAS/100029582 [GNAS] -> ADCY3/ADCY9
* 100033066 [KCNQ1] -> Potassium cation (phosphorylation)
* 100033066 [KCNQ1] -> PRKACB/PRKACA/100032298 [PKA]; SLC12A2; ADCY3/ADCY9 (phosphorylation) via 3',5'-Cyclic AMP
* PRKACB/PRKACA/100032298 [PKA] -> ADCY3/ADCY9 (phosphorylation) via 3',5'-Cyclic AMP
* PRKACB/PRKACA/100032298 [PKA] -> CFTR (phosphorylation)
* CFTR -> Cl- (phosphorylation)
* SLC12A2 -> Potassium cation; Sodium cation; Cl- (phosphorylation)
* SLC12A2 -> PRKACB/PRKACA/100032298 [PKA]; ADCY3/ADCY9 (phosphorylation) via 3',5'-Cyclic AMP
* PRKCA -> PLCG1/PLCG2 (phosphorylation) via Diacylglycerol
* PRKCA -> ACTB group (ACTB, ACTG1, 100011313 [ACTB_G1], 100016601 [ACTB_G1], 100020439 [ACTB_G1], 100024060 [ACTB_G1], 100028958 [ACTB_G1], 100029767 [ACTB_G1], 103096124 [ACTB_G1]) (phosphorylation)

[Genes]
* PLCG1 (100032696): phospholipase [K01116; EC 3.1.4.11]
* ATP6V1H (100030250): ATPase H+ transporting V1 subunit H [K02144]
* ATP6V1A (100011348): ATPase H+ transporting V1 subunit [K02145; EC 7.1.2.2]
* ATP6V0D1 (100015943): ATPase H+ transporting V0 subunit d1 [K02146]
* ATP6V0D2 (100029051): ATPase H+ transporting V0 subunit d2 [K02146]
* ATP6V1B2 (100033071): ATPase H+ transporting V1 subunit B2 [K02147]
* ATP6V1B1 (103106012): ATPase H+ transporting V1 subunit B1 [K02147]
* 100022215: V-type proton ATPase subunit [K02148]
* ATP6V1C1 (100023892): ATPase H+ transporting V1 subunit C1 [K02148]
* ATP6V1C2 (100031954): ATPase H+ transporting V1 subunit C2 [K02148]
* ATP6V1D (100023064): ATPase H+ transporting V1 subunit [K02149]
* 100024773: V-type proton ATPase subunit D-like [K02149]
* ATP6V1E1 (100017871): ATPase H+ transporting V1 subunit E1 [K02150]
* ATP6V1F (100019379): ATPase H+ transporting V1 subunit F [K02151]
* ATP6V1G1 (100012309): ATPase H+ transporting V1 subunit G1 [K02152]
* ATP6V1G2 (100022981): ATPase H+ transporting V1 subunit G2 [K02152]
* ATP6V1G3 (100026872): ATPase H+ transporting V1 subunit G3 [K02152]
* 103094341: V-type proton ATPase subunit G 1-like [K02152]
* ATP6V0E2 (100014094): ATPase H+ transporting V0 subunit e2 [K02153]
* ATP6V0E1 (100031283): ATPase H+ transporting V0 subunit e1 [K02153]
* ATP6V0A1 (100011213): ATPase H+ transporting V0 subunit a1 [K02154]
* TCIRG1 (100013156): T-cell immune regulator 1, ATPase H+ transporting V0 subunit a3 [K02154]
* ATP6V0A4 (100017370): ATPase H+ transporting V0 subunit a4 [K02154]
* ATP6V0A2 (103101820): ATPase H+ transporting V0 subunit a2 [K02154]
* ATP6V0C (100014289): ATPase H+ transporting V0 subunit c [K02155]
* 100018100: V-type proton ATPase 16 kDa proteolipid subunit-like [K02155]
* 100020212: V-type proton ATPase 16 kDa proteolipid subunit-like [K02155]
* PRKCA (100024674): protein kinase [K02677; EC 2.7.11.13]
* ATP6V0B (100617761): ATPase H+ transporting V0 subunit b [K03661]
* ATP6AP1 (100022428): ATPase H+ transporting accessory protein 1 [K03662]
* PRKACB (100011211): protein kinase cAMP-activated catalytic subunit beta [K04345; EC 2.7.11.11]
* PRKACA (100026861): protein kinase cAMP-activated catalytic subunit alpha [K04345; EC 2.7.11.11]
* 100032298: cAMP-dependent protein kinase catalytic subunit alpha [K04345; EC 2.7.11.11]
* GNAS (100021523): GNAS complex locus [K04632]
* 100029582: guanine nucleotide-binding protein G(s) subunit alpha [K04632]
* 100033066: uncharacterized LOC100033066 [K04926]
* CFTR (100014119): cystic fibrosis transmembrane conductance regulator [K05031; EC 5.6.1.6]
* 100011313: actin, cytoplasmic 1 [K05692]
* ACTB (100011351): actin beta [K05692]
* 100016601: actin, cytoplasmic 1-like [K05692]
* 100020439: actin, cytoplasmic 1-like [K05692]
* 100024060: actin, cytoplasmic 1-like [K05692]
* ACTG1 (100025924): actin gamma 1 [K05692]
* 100028958: actin, cytoplasmic 1-like [K05692]
* 100029767: actin, cytoplasmic type 5 [K05692]
* 103096124: actin, cytoplasmic 1-like [K05692]
* TJP1 (100021326): tight junction protein 1 [K05701]
* PLCG2 (100027579): phospholipase [K05859; EC 3.1.4.11]
* TJP2 (100021752): tight junction protein 2 [K06098]
* SEC61G (100018497): Sec61 translocon gamma subunit [K07342]
* ARF1 (100019391): ADP ribosylation factor 1 [K07937]
* ADCY3 (100025332): adenylate cyclase 3 [K08043; EC 4.6.1.1]
* ADCY9 (100013831): adenylate cyclase 9 [K08049; EC 4.6.1.1]
* SEC61B (100011332): Sec61 translocon beta subunit [K09481]
* PDIA4 (100014120): protein disulfide isomerase family [K09582; EC 5.3.4.1]
* KDELR3 (100013621): ER lumen protein retaining receptor [K10949]
* KDELR2 (100020155): ER lumen protein retaining receptor [K10949]
* KDELR1 (103096200): ER lumen protein retaining receptor [K10949]
* ERO1A (100015490): endoplasmic reticulum oxidoreductase 1 alpha [K10950; EC 1.8.4.-]
* SLC12A2 (100022720): solute carrier family 12 member 2 [K10951]
* SEC61A2 (100013623): Sec61 translocon alpha 2 subunit [K10956]
* SEC61A1 (100027900): Sec61 translocon alpha 1 subunit [K10956]
